Peptidoglycan biosynthesis in unclassified Prevotella (metagenomic species pangenome msp_1994)
Subsystem of Gut microbiome atlas model msp_1994, a genome-scale metabolic model of unclassified Prevotella (metagenomic species pangenome msp_1994). It holds 8 reactions.
The model file names no subsystems; reactions are grouped by the subsystem or pathway that their identifiers have in BiGG, VMH, KEGG or MetaCyc, so a group may be only a fragment of its pathway.

1. UDP-N-acetylmuramoyl-L-alanyl-D-glutamyl-L-lysine:alanyl-D-alanine, EC 6.3.2.10
   ATP + Ala-Ala + UDP-N-acetylmuramoyl-L-alanyl-D-glutamyl-L-lysine => ADP + Phosphate + H+ + UDP-N-acetylmuramoyl-L-alanyl-D-glutamyl-L-lysyl-D-alanyl-D-alanine  (cytosol)

2. UDP-N-acetylmuramoyl-L-alanyl-D-glutamyl-L-lysine:alanyl-D-alanine, EC 6.3.2.10
   ATP + Ala-Ala + UDP-N-acetylmuramoyl-L-alanyl-gamma-D-glutamyl-L-lysine => ADP + Phosphate + H+ + UDPMurAc(oyl-L-Ala-D-gamma-Glu-L-Lys-D-Ala-D-Ala)  (cytosol)

3. UDPMurAc(oyl-L-Ala-D-gamma-Glu-L-Lys-D-Ala-D-Ala):undecaprenyl-, EC 2.7.8.13
   Undecaprenylphosphate + UDPMurAc(oyl-L-Ala-D-gamma-Glu-L-Lys-D-Ala-D-Ala) <=> UMP + MurAc(oyl-L-Ala-D-gamma-Glu-L-Lys-D-Ala-D-Ala)-diphospho- undecaprenol  (cytosol)

4. UDPMurAc(oyl-L-Ala-D-gamma-Glu-L-Lys-D-Ala-D-Ala):undecaprenyl-, EC 2.7.8.13
   Undecaprenylphosphate + UDP-N-acetylmuramoyl-L-alanyl-D-glutamyl-6-carboxy-L-lysyl-D-alanyl- D-alanine <=> UMP + Undecaprenyl-diphospho-N-acetylmuramoyl-L-alanyl-D-glutamyl-meso-2-6-diaminopimeloyl-D-alanyl-D-alanine  (cytosol)

5. UDP-N-acetylglucosamine-N-acetylmuramyl-(pentapeptide)pyrophosphoryl-undecaprenol N-acetylglucosamine transferase, EC 2.4.1.227
   UDP-N-acetylglucosamine + Undecaprenyl-diphospho-N-acetylmuramoyl-L-alanyl-D-glutamyl-meso-2-6-diaminopimeloyl-D-alanyl-D-alanine <=> UDP + Undecaprenyl-diphospho-N-acetylmuramoyl--N-acetylglucosamine-L-ala-D-glu-meso-2-6-diaminopimeloyl-D-ala-D-ala  (cytosol)

6. UDP-N-acetylglucosamine-N-acetylmuramyl-(pentapeptide)pyrophosphoryl-undecaprenol N-acetylglucosamine transferase, EC 2.4.1.227
   UDP-N-acetylglucosamine + MurAc(oyl-L-Ala-D-gamma-Glu-L-Lys-D-Ala-D-Ala)-diphospho- undecaprenol <=> UDP + Undecaprenyl-diphospho-N-acetylmuramoyl-(N-acetylglucosamine)-L-alanyl-gamma-D-glutamyl-L-lysyl-D-alanyl-D-alanine  (cytosol)

7. Undecaprenyl-diphospho-N-acetylmuramoyl-(N-acetylglucosamine)-, EC 6.3.1.2
   ATP + NH3 + Undecaprenyl-diphospho-N-acetylmuramoyl-(N-acetylglucosamine)-L-alanyl-gamma-D-glutamyl-L-lysyl-D-alanyl-D-alanine => ADP + Phosphate + H+ + Undecaprenyl-diphospho-N-acetylmuramoyl-(N-acetylglucosamine)-L-alanyl-D-isoglutaminyl-L-lysyl-D-alanyl-D-alanine  (cytosol)

8. Undecaprenyl-diphosphate phosphohydrolase, EC 3.6.1.27
   H2O + Bactoprenyl diphosphate => Phosphate + H+ + Undecaprenylphosphate  (cytosol)